AMP biosynthesis via de novo pathway in Limosa lapponica baueri

Class: Purine metabolism. Proteins placed by automatic annotation (unreviewed entries).

Sub-pathway: AMP from IMP
Step 1 of 2: adenylosuccinate synthase (EC 6.3.4.4). Genes: llap_1668 (A0A2I0UPS7)
  IMP + L-aspartate + GTP = N(6)-(1,2-dicarboxyethyl)-AMP + GDP + phosphate + 2 H(+) [RHEA:15753]
Step 2 of 2: adenylosuccinate lyase (EC 4.3.2.2). Genes: llap_654 (A0A2I0USI3)
  N(6)-(1,2-dicarboxyethyl)-AMP = fumarate + AMP [RHEA:16853]
  (2S)-2-[5-amino-1-(5-phospho-beta-D-ribosyl)imidazole-4-carboxamido]succinate = 5-amino-1-(5-phospho-beta-D-ribosyl)imidazole-4-carboxamide + fumarate [RHEA:23920]
